Chromatin organisation > nucleosome remodeling > other chromatin remodeling activities > Rad5/16-like group
Magnolia biondii, MapMan bin assignment (PLAZA 5.0)

Identifier: 12.4.8.3
Parent bin: Chromatin organisation > nucleosome remodeling > other chromatin remodeling activities
Child terms with annotated genes: Chromatin organisation > nucleosome remodeling > other chromatin remodeling activities > Rad5/16-like group > chromatin remodeling factor (Rad5) (3); Chromatin organisation > nucleosome remodeling > other chromatin remodeling activities > Rad5/16-like group > chromatin remodeling factor (Rad5-like) (1); Chromatin organisation > nucleosome remodeling > other chromatin remodeling activities > Rad5/16-like group > chromatin remodeling factor (Ris1) (2)

Chromatin organisation > nucleosome remodeling > other chromatin remodeling activities > Rad5/16-like group > chromatin remodeling factor (Rad5) (3):
- MBI13_g09206_MAGBIO
- MBI17_g19509_MAGBIO
- MBI17_g39182_MAGBIO

Chromatin organisation > nucleosome remodeling > other chromatin remodeling activities > Rad5/16-like group > chromatin remodeling factor (Rad5-like) (1):
MBI06_g35522_MAGBIO

Chromatin organisation > nucleosome remodeling > other chromatin remodeling activities > Rad5/16-like group > chromatin remodeling factor (Ris1) (2):
MBI02_g19246_MAGBIO, MBI03_g13450_MAGBIO
